Organism: Spirodela polyrhiza
Source: MapMan bin assignment (MapMan store resource 545)

Genes assigned to this bin (15):
spipo12g0008000, spipo19g0037200, spipo1g0026900, spipo1g0096100, spipo21g0035300, spipo23g0025300, spipo27g0005500, spipo27g0008300, spipo27g0008400, spipo29g0011400, spipo2g0039300, spipo2g0083900, spipo5g0065400, spipo7g0036000, spipo7g0062300

MapMan bin: Solute transport > primary active transport > ABC superfamily > ABC1 family > subfamily ABCB transporter
Identifier: 24.1.3.1.1
Parent bin: Solute transport > primary active transport > ABC superfamily > ABC1 family
